Organism: Brachypodium distachyon
Source: MapMan bin assignment (PLAZA 5.0)

Genes assigned to this bin (2):
- LOC100840118 (UDP-sulfoquinovose synthase, chloroplastic)
- LOC100839228 (UDP-sulfoquinovose synthase, chloroplastic)

MapMan bin: Lipid metabolism > galactolipid and sulfolipid biosynthesis > UDP-sulfoquinovose synthase
Identifier: 5.3.6
Parent bin: Lipid metabolism > galactolipid and sulfolipid biosynthesis
